Organism: Leptospira ognonensis. Proteins placed by automatic annotation (unreviewed entries).

Sub-pathway: 7,8-diaminononanoate from 8-amino-7-oxononanoate (SAM route)
Step 1 of 1: adenosylmethionine--8-amino-7-oxononanoate transaminase (EC 2.6.1.62). Genes: bioA (EHQ58_15025, A0A4R9JXA7)
  (8S)-8-amino-7-oxononanoate + S-adenosyl-L-methionine = S-adenosyl-4-methylsulfanyl-2-oxobutanoate + (7R,8S)-7,8-diammoniononanoate [RHEA:16861]

Sub-pathway: biotin from 7,8-diaminononanoate
Step 1 of 2: dethiobiotin synthase (EC 6.3.3.3). Genes: bioD (EHQ58_15030, A0A4R9JW03)
  (7R,8S)-7,8-diammoniononanoate + CO2 + ATP = (4R,5S)-dethiobiotin + ADP + phosphate + 3 H(+) [RHEA:15805]
  (7R,8S)-8-amino-7-(carboxyamino)nonanoate + ATP = (4R,5S)-dethiobiotin + ADP + phosphate + H(+) [RHEA:63684]
Step 2 of 2: biotin synthase (EC 2.8.1.6). Genes: bioB (EHQ58_15020, A0A4R9JY59)
  (4R,5S)-dethiobiotin + (sulfur carrier)-SH + 2 reduced [2Fe-2S]-[ferredoxin] + 2 S-adenosyl-L-methionine = (sulfur carrier)-H + biotin + 2 5'-deoxyadenosine + 2 L-methionine + 2 oxidized [2Fe-2S]-[ferredoxin] [RHEA:22060]

Pathway: biotin biosynthesis (cofactor biosynthesis) in Leptospira ognonensis.
